L-lysine biosynthesis via DAP pathway in Westerdykella ornata

Class: Amino-acid biosynthesis. Proteins placed by automatic annotation (unreviewed entries).

Sub-pathway: (S)-tetrahydrodipicolinate from L-aspartate
Step 2 of 4: aspartate-semialdehyde dehydrogenase (EC 1.2.1.11). Genes: EI97DRAFT_383030 (A0A6A6JBN7)
  L-aspartate 4-semialdehyde + phosphate + NADP(+) = 4-phospho-L-aspartate + NADPH + H(+) [RHEA:24284]
